MapMan bin: Photosynthesis > photophosphorylation > ATP synthase complex > assembly > assembly factor (BFA3)
Species: Oryza alta
Database: MapMan bin assignment (PLAZA 5.0)
Identifier: 1.1.9.3.3
Parent bin: Photosynthesis > photophosphorylation > ATP synthase complex > assembly

Genes assigned to this bin (4):
- GWHGAZTO052420
- GWHGAZTO052421
- GWHGAZTO098812
- GWHGAZTO098813
